Pathway: Cyanoamino acid metabolism - Lactobacillus paragasseri
KEGG pathway lpw00460
Organism: Lactobacillus paragasseri (Prokaryotes > Bacteria > Bacilli > Lactobacillus)
Derived from the reference map by orthology, which does not show that the pathway is active here.
Class: Metabolism > Metabolism of other amino acids

Reactions:
L-Aspartate => L-Asparagine. ATP + L-Aspartate + Ammonia <=> AMP + Diphosphate + L-Asparagine (R00483, EC 6.3.1.1). Catalysed by aspartate--ammonia ligase: asnA (LpgJCM5343_17190).
L-Asparagine => L-Aspartate. L-Asparagine + H2O <=> L-Aspartate + Ammonia (R00485, EC 3.5.1.1). Catalysed by L-asparaginase: ansB (LpgJCM5343_08050).
Dhurrin => (S)-4-Hydroxymandelonitrile. Dhurrin + H2O <=> (S)-4-Hydroxymandelonitrile + beta-D-Glucose (R10035, EC 3.2.1.21). Catalysed by beta-glucosidase: LpgJCM5343_03460.
Glycine <=> L-Serine. 5,10-Methylenetetrahydrofolate + Glycine + H2O <=> Tetrahydrofolate + L-Serine (R00945, EC 2.1.2.1). Catalysed by glycine hydroxymethyltransferase: glyA (LpgJCM5343_02540).
Prunasin => Mandelonitrile. Prunasin + H2O <=> Mandelonitrile + D-Glucose (R02558, EC 3.2.1.21). Catalysed by beta-glucosidase: LpgJCM5343_03460.
Amygdalin => Prunasin. Prunasin + D-Glucose <=> Amygdalin + H2O (R02985, EC 3.2.1.21). Catalysed by beta-glucosidase: LpgJCM5343_03460.
Lotaustralin => (2R)-2-Hydroxy-2-methylbutanenitrile. Lotaustralin + H2O <=> (2R)-2-Hydroxy-2-methylbutanenitrile + beta-D-Glucose (R10039, EC 3.2.1.21). Catalysed by beta-glucosidase: LpgJCM5343_03460.
Linamarin => Acetone cyanohydrin. Linamarin + H2O <=> Acetone cyanohydrin + beta-D-Glucose (R10040, EC 3.2.1.21). Catalysed by beta-glucosidase: LpgJCM5343_03460.
